Organism: Oidiodendron maius Zn. Proteins placed by automatic annotation (unreviewed entries).

Sub-pathway: D-glyceraldehyde 3-phosphate and glycerone phosphate from D-glucose
Step 1 of 4: hexokinase (EC 2.7.1.1). Genes: OIDMADRAFT_115606 (A0A0C3HQV3)
  a D-hexose + ATP = a D-hexose 6-phosphate + ADP + H(+) [RHEA:22740]
  D-fructose + ATP = D-fructose 6-phosphate + ADP + H(+) [RHEA:16125]
Step 2 of 4: glucose-6-phosphate isomerase (EC 5.3.1.9). Genes: pgi (OIDMADRAFT_100047, A0A0C3HIZ7)
  alpha-D-glucose 6-phosphate = beta-D-fructose 6-phosphate [RHEA:11816]
Step 3 of 4: 6-phosphofructokinase (EC 2.7.1.11). Genes: OIDMADRAFT_187099 (A0A0C3D9K4)
  beta-D-fructose 6-phosphate + ATP = beta-D-fructose 1,6-bisphosphate + ADP + H(+) [RHEA:16109]
Step 4 of 4: fructose-bisphosphate aldolase (EC 4.1.2.13). Genes: OIDMADRAFT_18690 (A0A0C3DIJ9), OIDMADRAFT_28115 (A0A0C3DJ04), OIDMADRAFT_36995 (A0A0C3HH36), OIDMADRAFT_120827 (A0A0C3HHM0)
  beta-D-fructose 1,6-bisphosphate = D-glyceraldehyde 3-phosphate + dihydroxyacetone phosphate [RHEA:14729]

Sub-pathway: D-glyceraldehyde 3-phosphate from glycerone phosphate
Step 1 of 1: triose-phosphate isomerase (EC 5.3.1.1). Genes: OIDMADRAFT_157350 (A0A0C3D0W2), OIDMADRAFT_48334 (A0A0C3DAV6)
  D-glyceraldehyde 3-phosphate = dihydroxyacetone phosphate [RHEA:18585]

Sub-pathway: pyruvate from D-glyceraldehyde 3-phosphate
Step 1 of 5: glyceraldehyde-3-phosphate dehydrogenase (phosphorylating) (EC 1.2.1.12); glyceraldehyde-3-phosphate dehydrogenase (NAD(P)(+)) (phosphorylating) (EC 1.2.1.59). Genes: OIDMADRAFT_127461 (A0A0C3H9H7)
  D-glyceraldehyde 3-phosphate + phosphate + NAD(+) = (2R)-3-phospho-glyceroyl phosphate + NADH + H(+) [RHEA:10300]
Step 3 of 5: phosphoglycerate mutase (2,3-diphosphoglycerate-dependent) (EC 5.4.2.11); phosphoglycerate mutase (2,3-diphosphoglycerate-independent) (EC 5.4.2.12). Genes: OIDMADRAFT_197741 (A0A0C3DFU9)
  (2R)-2-phosphoglycerate = (2R)-3-phosphoglycerate [RHEA:15901]
Step 4 of 5: phosphopyruvate hydratase (EC 4.2.1.11). Genes: OIDMADRAFT_159498 (A0A0C3H7P0), OIDMADRAFT_104104 (A0A0C3HCU3)
  (2R)-2-phosphoglycerate = phosphoenolpyruvate + H2O [RHEA:10164]
Step 5 of 5: pyruvate kinase (EC 2.7.1.40). Genes: OIDMADRAFT_103447 (A0A0C3HIV6)
  pyruvate + ATP = phosphoenolpyruvate + ADP + H(+) [RHEA:18157]

Not placed at a step:
Other members. Genes: OIDMADRAFT_179493 (A0A0C3CT87), OIDMADRAFT_33949 (A0A0C3CZV4), OIDMADRAFT_101446 (A0A0C3DQY3), OIDMADRAFT_36736 (A0A0C3DYH4), OIDMADRAFT_139027 (A0A0C3G989), OIDMADRAFT_164858 (A0A0C3GWE3)

Pathway: glycolysis (carbohydrate degradation) in Oidiodendron maius Zn.
